MapMan bin: Cytoskeleton organisation > nuclear dynamics > nuclear movement > SUN-WIP cytoskeleton-nucleoskeleton-linker complex > inner nuclear envelope component Cter-SUN
Species: Medicago truncatula
Database: MapMan bin assignment (PLAZA 5.0)
Identifier: 20.4.2.1.1
Parent bin: Cytoskeleton organisation > nuclear dynamics > nuclear movement > SUN-WIP cytoskeleton-nucleoskeleton-linker complex

Genes assigned to this bin (3):
- Medtr4g097660
- Medtr4g097690
- Medtr8g043510
